Organism: Mogibacterium timidum. Proteins placed by automatic annotation (unreviewed entries).

Sub-pathway: L-histidine from 5-phospho-alpha-D-ribose 1-diphosphate
Step 7 of 9: histidinol-phosphate transaminase (EC 2.6.1.9). Genes: hisC (HW270_00140, A0A7Y8VQ08)
  L-histidinol phosphate + 2-oxoglutarate = 3-(imidazol-4-yl)-2-oxopropyl phosphate + L-glutamate [RHEA:23744]

Pathway: L-histidine biosynthesis (amino-acid biosynthesis) in Mogibacterium timidum.
